Glycolysis in Brucella anthropi ATCC 49188

Class: Carbohydrate degradation. Proteins placed by automatic annotation (unreviewed entries).

Sub-pathway: D-glyceraldehyde 3-phosphate and glycerone phosphate from D-glucose
Step 4 of 4: fructose-bisphosphate aldolase (EC 4.1.2.13). Genes: Oant_1185 (A6WY48), Oant_2904 (A6X308)
  beta-D-fructose 1,6-bisphosphate = D-glyceraldehyde 3-phosphate + dihydroxyacetone phosphate [RHEA:14729]

Sub-pathway: D-glyceraldehyde 3-phosphate from glycerone phosphate
Step 1 of 1: triose-phosphate isomerase (EC 5.3.1.1). Genes: tpiA (Oant_2051, A6X0L3), Oant_2906 (A6X310)
  D-glyceraldehyde 3-phosphate = dihydroxyacetone phosphate [RHEA:18585]

Sub-pathway: pyruvate from D-glyceraldehyde 3-phosphate
Step 2 of 5: phosphoglycerate kinase (EC 2.7.2.3). Genes: pgk (Oant_1187, A6WY50)
  (2R)-3-phosphoglycerate + ATP = (2R)-3-phospho-glyceroyl phosphate + ADP [RHEA:14801]
Step 4 of 5: phosphopyruvate hydratase (EC 4.2.1.11). Genes: eno (Oant_4592, A6X7S5)
  (2R)-2-phosphoglycerate = phosphoenolpyruvate + H2O [RHEA:10164]
Step 5 of 5: pyruvate kinase (EC 2.7.1.40). Genes: Oant_1165 (A6WY29)
  pyruvate + ATP = phosphoenolpyruvate + ADP + H(+) [RHEA:18157]
